Pathway: Biosynthesis of various plant secondary metabolites - Campylobacter ureolyticus
KEGG pathway cure00999
Organism: Campylobacter ureolyticus (Prokaryotes > Bacteria > Campylobacterota > Campylobacter)
Derived from the reference map by orthology, which does not show that the pathway is active here.
Class: Metabolism > Biosynthesis of other secondary metabolites

## Reactions
- L-Methionine => S-Adenosyl-L-methionine. Orthophosphate + Diphosphate + S-Adenosyl-L-methionine <=> ATP + L-Methionine + H2O (R00177, EC 2.5.1.6). Catalysed by S-adenosylmethionine synthetase: metK (CUREO_1003).
- 3-Dehydroshikimate => 3,5-Dehydroshikimate. 3-Dehydroshikimate + NADP+ <=> 3,5-Dehydroshikimate + NADPH + H+ (R12885, EC 1.1.1.25). Catalysed by shikimate dehydrogenase: aroE (CUREO_1404).
